Organism: Nitrosomonas marina. Proteins placed by automatic annotation (unreviewed entries).

Sub-pathway: heme A from heme O
Step 1 of 1: heme a synthase (EC 1.17.99.9). Genes: ctaA (SAMN05216326_10268, A0A1H9YLY6)
  Fe(II)-heme o + 2 A + H2O = Fe(II)-heme a + 2 AH2 [RHEA:63388]

Pathway: heme A biosynthesis (porphyrin-containing compound metabolism) in Nitrosomonas marina.
